One subsystem of AGORA2 Veillonella atypica ACS 134 V Col7a, a genome-scale metabolic model of Veillonella atypica ACS 134 V Col7a, version 2.01: 11 reactions and 11 genes.

1. 4-amino-5-hydroxymethyl-2-methylpyrimidine synthetase
   5-amino-1-(5-phospho-D-ribosyl)imidazole + H2O → 4-Amino-5-hydroxymethyl-2-methylpyrimidine + glycolaldehyde + 0.5 O2 + phosphate  (cytosol)
   Genes: HMPREF9684_RS07120

2. hydroxymethylpyrimidine kinase (ATP), EC 2.7.1.49
   4-Amino-5-hydroxymethyl-2-methylpyrimidine + ATP → 4-Amino-2-methyl-5-phosphomethylpyrimidine + ADP + H+  (cytosol)
   Genes: HMPREF9684_RS01485

3. phosphomethylpyrimidine kinase, EC 2.7.4.7
   4-Amino-2-methyl-5-phosphomethylpyrimidine + ATP → 2-Methyl-4-amino-5-hydroxymethylpyrimidine diphosphate + ADP  (cytosol)
   Genes: 866778.4.294_18.peg

4. thiamine-phosphate diphosphorylase, EC 2.5.1.3
   2-Methyl-4-amino-5-hydroxymethylpyrimidine diphosphate + 4-Methyl-5-(2-phosphoethyl)-thiazole + H+ → Diphosphate + Thiamin monophosphate  (cytosol)
   Genes: WP_005379552.1

5. thiamine-phosphate kinase, EC 2.7.4.16
   ATP + Thiamin monophosphate → ADP + Thiamine diphosphate  (cytosol)
   Genes: HMPREF9684_RS04800 or WP_005380482.1

6. Thiamine-phosphate diphosphorylase
   2-Methyl-4-amino-5-hydroxymethylpyrimidine diphosphate + 4-Methyl-5-[2-(phosphonooxy)ethyl]-1,3-thiazole-2-carboxylate + 2 H+ ⇌ CO2 + Diphosphate + Thiamin monophosphate  (cytosol)
   Genes: 866778.4.295_5.peg

7. 4-amino-2-methyl-5-phosphomethylpyrimidine synthetase
   5-amino-1-(5-phospho-D-ribosyl)imidazole + H2O + NAD+ → 4-Amino-2-methyl-5-phosphomethylpyrimidine + 2 Formate + 3 H+ + NADH  (cytosol)

8. 4-amino-2-methyl-5-phosphomethylpyrimidine synthetase
   5-amino-1-(5-phospho-D-ribosyl)imidazole + S-Adenosyl-L-methionine → 4-Amino-2-methyl-5-phosphomethylpyrimidine + carbon monoxide + 5-Deoxyadenosine + Formate + 2 H+ + L-methionine  (cytosol)
   Genes: 866778.4.1373_16.peg

9. hydroxyethylthiazole kinase, EC 2.7.1.50
   4-Methyl-5-(2-hydroxyethyl)-thiazole + ATP → 4-Methyl-5-(2-phosphoethyl)-thiazole + ADP + H+  (cytosol)
   Genes: HMPREF9684_RS01490

10. Thiamine-Triphosphatase, EC 3.6.1.28
   H2O + thiamine(1+) triphosphate(4-) → H+ + phosphate + Thiamine diphosphate  (cytosol)
   Genes: hisE

11. thiazole phosphate synthesis
   ATP + L-cysteine + 1-deoxy-D-xylulose 5-phosphate + L-tyrosine → 4-Hydroxy-benzyl alcohol + 4-Methyl-5-(2-phosphoethyl)-thiazole + L-alanine + AMP + CO2 + H2O + H+ + Diphosphate  (cytosol)
   Genes: unknown gene and WP_005379889.1 and unknown genes

Subsystem: Thiamine metabolism